MapMan bin: RNA biosynthesis > RNA polymerase II-dependent transcription > transcription initiation > TATA box-binding protein (TBP) regulation > NC2 regulator heterodimer
Species: Setaria viridis
Database: MapMan bin assignment (PLAZA 5.0)
Identifier: 15.3.3.6.1
Parent bin: RNA biosynthesis > RNA polymerase II-dependent transcription > transcription initiation > TATA box-binding protein (TBP) regulation
Child terms with annotated genes: RNA biosynthesis > RNA polymerase II-dependent transcription > transcription initiation > TATA box-binding protein (TBP) regulation > NC2 regulator heterodimer > component alpha (2); RNA biosynthesis > RNA polymerase II-dependent transcription > transcription initiation > TATA box-binding protein (TBP) regulation > NC2 regulator heterodimer > component beta (1)

RNA biosynthesis > RNA polymerase II-dependent transcription > transcription initiation > TATA box-binding protein (TBP) regulation > NC2 regulator heterodimer > component alpha (2):
LOC117867080, LOC117849734

RNA biosynthesis > RNA polymerase II-dependent transcription > transcription initiation > TATA box-binding protein (TBP) regulation > NC2 regulator heterodimer > component beta (1):
LOC117862154
